EMBL GEMs Lactobacillus satsumensis DSM 16230 JCM 12392: Oxidative Phosphorylation
Organism: Lactobacillus satsumensis DSM 16230 JCM 12392
10 reactions and 10 genes.
The model file names no subsystems; reactions are grouped by the subsystem or pathway that their identifiers have in BiGG, VMH, KEGG or MetaCyc, so a group may be only a fragment of its pathway.

1. Calcium transport via ABC system (CA2abc), EC 3.6.3.8
   ATP [cytosol] + H2O [cytosol] + Calcium [extracellular space] → ADP [cytosol] + Calcium [cytosol] + H+ [cytosol] + Phosphate [cytosol]
   Genes: AB3Y88_RS05315

2. Glycerol-3-phosphate dehydrogenase (ubiquinone-8) (G3PD5)
   Glycerol 3-phosphate + Ubiquinone-8 → Dihydroxyacetone phosphate + Ubiquinol-8  (cytosol)
   Genes: WP_054757797.1

3. Glycerol-3-phosphate dehydrogenase (menaquinone-8) (G3PD6)
   Glycerol 3-phosphate + Menaquinone 8 → Dihydroxyacetone phosphate + Menaquinol 8  (cytosol)
   Genes: WP_054757797.1

4. Glucose dehydrogenase (ubiquinone-8 as acceptor) (periplasm) (GLCDpp)
   Ubiquinone-8 [cytosol] + D-Glucose [periplasm] + H2O [periplasm] → Ubiquinol-8 [cytosol] + D-Gluconate [periplasm] + H+ [periplasm]
   Genes: WP_082610535.1

5. NADPH Quinone Reductase (Ubiquinone-8) (NADPHQR2)
   H+ + NADPH + Ubiquinone-8 → NADP+ + Ubiquinol-8  (cytosol)
   Genes: AB3Y88_RS00435

6. Pyruvate oxidase (POX)
   H2O + Pyruvate + Ubiquinone-8 → Acetate + CO2 + Ubiquinol-8  (cytosol)
   Genes: AB3Y88_RS05285

7. QRr
   H+ + NADPH + Ubiquinone → NADP+ + Ubiquinol  (cytosol)
   Genes: WP_056960846.1

8. Thioredoxin reductase (NADPH) (TRDR), EC 1.8.1.9
   H+ + NADPH + Oxidized thioredoxin → NADP+ + Reduced thioredoxin  (cytosol)
   Genes: WP_054755951.1 or AB3Y88_RS09950 or trxB or AB3Y88_RS02645

9. Dimethyl sulfoxide reductase (Demethylmenaquinol 8) (DMSOR2e)
   2-Demethylmenaquinol 8 [cytosol] + Dimethyl sulfoxide [extracellular space] → 2-Demethylmenaquinone 8 [cytosol] + Dimethyl sulfide [extracellular space] + H2O [extracellular space]

10. Glycerol-3-phosphate dehydrogenase (demethylmenaquinone-8) (G3PD7), EC 1.1.99.5
   2-Demethylmenaquinone 8 + Glycerol 3-phosphate → 2-Demethylmenaquinol 8 + Dihydroxyacetone phosphate  (cytosol)
   Genes: WP_054757797.1